One subsystem of EMBL GEMs Haematospirillum jordaniae H5569, a genome-scale metabolic model of Haematospirillum jordaniae H5569: 7 reactions and 5 genes.
The model file names no subsystems; reactions are grouped by the subsystem or pathway that their identifiers have in BiGG, VMH, KEGG or MetaCyc, so a group may be only a fragment of its pathway.

reaction | equation | compartment | EC | gene rule | PMID
Acyl Carrier Protein Synthase | Coenzyme A + H2O => 2 H+ + Pantetheine 4'-phosphate + Adenosine 3',5'-bisphosphate | cytosol | 3.6.1.- | AY555_RS05420 [WP_066134420_1] | -
Hydroxymethylpyrimidine kinase (CTP) | 4-Amino-5-hydroxymethyl-2-methylpyrimidine + CTP => 4-Amino-2-methyl-5-phosphomethylpyrimidine + CDP + H+ | cytosol | - | thiD [WP_066136782_1] | -
Hydroxymethylpyrimidine kinase (UTP) | 4-Amino-5-hydroxymethyl-2-methylpyrimidine + UTP => 4-Amino-2-methyl-5-phosphomethylpyrimidine + H+ + UDP | cytosol | - | thiD [WP_066136782_1] | -
Hydroxymethylpyrimidine kinase (GTP) | 4-Amino-5-hydroxymethyl-2-methylpyrimidine + GTP => 4-Amino-2-methyl-5-phosphomethylpyrimidine + GDP + H+ | cytosol | - | thiD [WP_066136782_1] | -
Phosphopantothenate-cysteine ligase | D-4'-Phosphopantothenate + CTP + L-Cysteine => N-((R)-4-Phosphopantothenoyl)-L-cysteine + CDP + H+ + Phosphate | cytosol | 6.3.2.5 | coaBC [WP_066133797_1] | -
Oxygen Independent coproporphyrinogen-III oxidase | 2 S-Adenosyl-L-methionine + Coproporphyrinogen III + 2 Nicotinamide adenine dinucleotide phosphate - reduced + 2 Ferredoxin (oxidized form 4:2) => 2 CO2 + 2 5'-Deoxyadenosine + 2 H+ + 2 L-Methionine + 2 Nicotinamide adenine dinucleotide phosphate + Protoporphyrinogen IX + 2 Ferredoxin (reduced form 4:2) | cytosol | - | WP_066133615.1 | -
2C-methyl-D-erythritol 2,4 cyclodiphosphate dehydratase | 2-C-methyl-D-erythritol 2,4-cyclodiphosphate + H+ + Ferredoxin (reduced form 4:2) => 1-hydroxy-2-methyl-2-(E)-butenyl 4-diphosphate + H2O + Ferredoxin (oxidized form 4:2) | cytosol | - | ispG [WP_066135066_1] | -

Subsystem: Vitamins and Cofactor Biosynthesis